A KEGG organism pathway
Organism: Eubacterium siraeum V10Sc8a (Prokaryotes > Bacteria > Clostridia > unclassified Oscillospiraceae)
Derived from the reference map by orthology, which does not show that the pathway is active here.

[Reactions]
* dTDP-4-oxo-6-deoxy-D-glucose <=> dTDP-4-dehydro-beta-L-rhamnose (R06514, EC 5.1.3.13). Catalysed by dTDP-4-dehydrorhamnose 3,5-epimerase: ES1_22680.
* D-Glucose 1-phosphate <=> D-Glucose 6-phosphate (R08639, EC 5.4.2.2). Catalysed by phosphoglucomutase: ES1_08860.
* D-Glucose => D-Glucose 6-phosphate. ATP + D-Glucose <=> ADP + D-Glucose 6-phosphate (R00299, EC 2.7.1.2). Catalysed by glucokinase: ES1_01100, ES1_17470.

The pathway described above: Streptomycin biosynthesis - Eubacterium siraeum V10Sc8a
KEGG pathway esr00521
Class: Metabolism > Biosynthesis of other secondary metabolites
